Secondary metabolism > phenolics > p-coumaroyl-CoA biosynthesis > phenylalanine ammonia lyase activity
Triticum turgidum, MapMan bin assignment (PLAZA 5.0)

Identifier: 9.2.1.1
Parent bin: Secondary metabolism > phenolics > p-coumaroyl-CoA biosynthesis
Child terms with annotated genes: Secondary metabolism > phenolics > p-coumaroyl-CoA biosynthesis > phenylalanine ammonia lyase activity > phenylalanine ammonia lyase (PAL) (23); Secondary metabolism > phenolics > p-coumaroyl-CoA biosynthesis > phenylalanine ammonia lyase activity > substrate adaptor of regulatory SCF ubiquitin ligase (KFB-PAL) (6); Secondary metabolism > phenolics > p-coumaroyl-CoA biosynthesis > phenylalanine ammonia lyase activity > substrate adaptor of regulatory SCF ubiquitin ligase (SAGL1) (6)

Secondary metabolism > phenolics > p-coumaroyl-CoA biosynthesis > phenylalanine ammonia lyase activity > phenylalanine ammonia lyase (PAL) (23):
TRITD3Av1G000970, TRITD1Av1G008040, TRITD3Av1G007270, TRITD2Bv1G187850, TRITD6Bv1G135220, TRITD2Av1G082170, TRITD1Bv1G051070, TRITD5Bv1G225180, TRITD6Av1G141600, TRITD2Bv1G001340, TRITD1Av1G038670, TRITD3Bv1G006700, TRITD2Av1G225510, TRITD1Av1G008070, TRITD3Bv1G004350, TRITD6Av1G141970, TRITD2Av1G000670, TRITD2Bv1G079700, TRITD2Bv1G187810, TRITD6Bv1G135340, TRITD1Bv1G010430, TRITD2Av1G070050, TRITD1Bv1G010410

Secondary metabolism > phenolics > p-coumaroyl-CoA biosynthesis > phenylalanine ammonia lyase activity > substrate adaptor of regulatory SCF ubiquitin ligase (KFB-PAL) (6):
TRITD4Av1G173200, TRITD4Bv1G030380, TRITD4Bv1G030490, TRITD6Bv1G083960, TRITD7Av1G200100, TRITD7Bv1G146160

Secondary metabolism > phenolics > p-coumaroyl-CoA biosynthesis > phenylalanine ammonia lyase activity > substrate adaptor of regulatory SCF ubiquitin ligase (SAGL1) (6):
TRITD1Bv1G084710, TRITD3Bv1G281240, TRITD4Av1G005980, TRITD4Bv1G167830, TRITD6Av1G076590, TRITD6Bv1G085950
